Protoheme biosynthesis in Nocardioides marmoriginsengisoli

Class: Porphyrin-containing compound metabolism. Proteins placed by automatic annotation (unreviewed entries).

Member: coproporphyrinogen III oxidase (coproporphyrin-forming) (EC 1.3.3.15). Genes: hemG (EFK50_06545, A0A3N0CL53)
  coproporphyrinogen III + 3 O2 = coproporphyrin III + 3 H2O2 [RHEA:43436]
Member: coproporphyrin ferrochelatase (EC 4.99.1.9). Genes: cpfC (EFK50_02495, A0A3N0CNJ4)
  Fe-coproporphyrin III + 2 H(+) = coproporphyrin III + Fe(2+) [RHEA:49572]
